# Phenylalanine metabolism - Alteromonas pelagimontana
KEGG pathway apel00360
Organism: Alteromonas pelagimontana (Prokaryotes > Bacteria > other Gammaproteobacteria > Alteromonas)
Genes are placed on KEGG's reference pathway by orthology. The organism may not use every step.
Class: Metabolism > Amino acid metabolism

Reactions:
* Phenylpyruvate <=> L-Phenylalanine. L-Phenylalanine + 2-Oxoglutarate <=> Phenylpyruvate + L-Glutamate (R00694, EC 2.6.1.1, 2.6.1.9). Catalysed by aspartate aminotransferase: CA267_000635; histidinol-phosphate aminotransferase: CA267_013105, hisC (CA267_016225).
* Phenylpyruvate => 2-Hydroxyphenylacetate. Phenylpyruvate + Oxygen <=> 2-Hydroxyphenylacetate + CO2 (R01372, EC 1.13.11.27). Catalysed by 4-hydroxyphenylpyruvate dioxygenase: hppD (CA267_014640).
* D-Phenylalanine <=> Phenylpyruvate. D-Phenylalanine + 2-Oxoglutarate <=> Phenylpyruvate + D-Glutamate (R01582, EC 2.6.1.21). Catalysed by D-alanine transaminase: CA267_000730.
* 2-Phenylacetamide => Phenylacetic acid. 2-Phenylacetamide + H2O <=> Phenylacetic acid + Ammonia (R02540, EC 3.5.1.4). Catalysed by amidase: CA267_001340.
* L-Phenylalanine => 2-Phenylacetamide. L-Phenylalanine + Oxygen <=> 2-Phenylacetamide + CO2 (R00698, EC 1.11.1.21). Catalysed by catalase-peroxidase: katG (CA267_015445).
* L-Phenylalanine => L-Tyrosine. Tetrahydrobiopterin + L-Phenylalanine + Oxygen <=> Dihydrobiopterin + L-Tyrosine + H2O (R01795, EC 1.14.16.1). Catalysed by phenylalanine-4-hydroxylase: CA267_014630.

Compounds on the reference map, across all species:
Pyruvate; Acetyl-CoA; Succinate; L-Phenylalanine; L-Tyrosine; Acetaldehyde; Succinyl-CoA; Fumarate; Phenylpyruvate; trans-Cinnamate; Benzoyl-CoA; Phenylacetyl-CoA; 2-Hydroxy-2,4-pentadienoate; Phenylacetaldehyde; 4-Hydroxyphenylacetate; 3-(2-Hydroxyphenyl)propanoate; trans-2-Hydroxycinnamate; alpha-Oxo-benzeneacetic acid; 3-Oxoadipyl-CoA; D-Phenylalanine; 2-Phenylacetamide; 2-Hydroxy-3-phenylpropenoate; N-Acetyl-L-phenylalanine; 4-Hydroxy-2-oxopentanoate; 3-(2,3-Dihydroxyphenyl)propanoate; Phenylacetylglutamine; 2-Hydroxy-6-oxonona-2,4-diene-1,9-dioate; Phenethylamine; 3-Hydroxyphenylacetate; Phenylacetylglycine; Phenyllactate; Phenylpropanoate; 2-Hydroxyphenylacetate; Phenylethyl alcohol; 2,6-Dihydroxyphenylacetate; Phenylacetic acid; 3-(3-Hydroxyphenyl)propanoic acid; cis-3-(Carboxy-ethyl)-3,5-cyclo-hexadiene-1,2-diol; trans-3-Hydroxycinnamate; cis-3-(3-Carboxyethenyl)-3,5-cyclohexadiene-1,2-diol; trans-2,3-Dihydroxycinnamate; 2-Hydroxy-6-ketononatrienedioate; 5-Carboxy-2-pentenoyl-CoA; (3S)-3-Hydroxyadipyl-CoA; Phenylglyoxylyl-CoA; 3-Oxo-5,6-dehydrosuberyl-CoA; 3-Oxo-5,6-dehydrosuberyl-CoA semialdehyde; 2-Oxepin-2(3H)-ylideneacetyl-CoA; 2-(1,2-Epoxy-1,2-dihydrophenyl)acetyl-CoA

Related pathways:
* Glycolysis / Gluconeogenesis; Citrate cycle (TCA cycle); Tyrosine metabolism; Benzoate degradation; Phenylalanine, tyrosine and tryptophan biosynthesis; Styrene degradation
